MapMan bin: Chromatin organisation > post-translational histone modification > histone acetylation > NuA4 histone acetyltransferase complex > assembly platform > assembly platform component TRA1
Species: Selaginella moellendorffii
Database: MapMan bin assignment (PLAZA 5.0)
Identifier: 12.3.1.1.2.2
Parent bin: Chromatin organisation > post-translational histone modification > histone acetylation > NuA4 histone acetyltransferase complex > assembly platform

Genes assigned to this bin (1):
- SMO147G0347
